Lipoprotein biosynthesis (signal peptide cleavage) in Aquaticitalea lipolytica

Class: Protein modification. Proteins placed by automatic annotation (unreviewed entries).

Other members. Genes: lspA (GCM10011531_11530, A0A8J2TQU7), lspA (GCM10011531_25360, A0A8J2TU31)
